Pyrimidine biosynthesis in Alkalicoccobacillus gibsonii FJAT-10019

Genome GCA_001719185.1 (Bacilli); 9 of 10 orthologous groups present.

- PyrB, Asparta (COG0540; Hte carbamoyltransferase, catalytic subunit): BGM20_02135 (AOL29493.1, 304 aa)
- AllB, Dihydroorotase (COG0044; EC 3.5.2.3): BGM20_02140 (AOL29494.1, 428 aa), BGM20_10305 (AOL30986.1, 446 aa)
  (S)-dihydroorotate + H2O = N-carbamoyl-L-aspartate + H(+)
- PyrD, Dihydroorotate dehydrogenase (COG0167; EC 1.3.5.2): BGM20_02160 (AOL29498.1, 311 aa)
  (S)-dihydroorotate + a quinone = orotate + a quinol
- PyrE, Orotate phosphoribosyltransferase (COG0461; EC 2.4.2.10): BGM20_02170 (AOL29500.1, 210 aa)
  orotidine 5'-phosphate + diphosphate = orotate + 5-phospho-alpha-D-ribose 1-diphosphate
- PyrF, Orotidine-5'-phosphate decarboxylase (COG0284; EC 4.1.1.23): BGM20_02165 (AOL29499.1, 239 aa)
  orotidine 5'-phosphate + H(+) = UMP + CO2
- Adk, Adenylate kinase (COG0563; EC 2.7.4.3): BGM20_07025 (AOL30397.1, 178 aa), BGM20_15635 (AOL31955.1, 217 aa)
  AMP + ATP = 2 ADP
- PyrH, Uridylate kinase (COG0528; EC 2.7.4.22): BGM20_02650 (AOL29593.1, 240 aa)
  UMP + ATP = UDP + ADP
- Ndk, Nucleoside diphosphate kinase (COG0105; EC 2.7.4.6): BGM20_05085 (AOL30035.1, 148 aa)
  (1) a ribonucleoside 5'-diphosphate + ATP = a ribonucleoside 5'-triphosphate + ADP. (2) a 2'-deoxyribonucleoside 5'-diphosphate + ATP = a 2'-deoxyribonucleoside 5'-triphosphate + ADP
- PyrG, CTP synthase (UTP-ammonia lyase) (COG0504; EC 6.3.4.2): BGM20_12800 (AOL31451.1, 535 aa)
  UTP + L-glutamine + ATP + H2O = CTP + L-glutamate + ADP + phosphate + 2 H(+)
Not found in this genome: PyrC (COG0418)
